Selenocysteinyl-tRNA(Sec) biosynthesis in Pseudomonas silesiensis

Class: Aminoacyl-tRNA biosynthesis. Proteins placed by automatic annotation (unreviewed entries).

Sub-pathway: L-seryl-tRNA(Sec) from L-serine and tRNA(Sec)
Step 1 of 1: serine--tRNA ligase (EC 6.1.1.11). Genes: serS (PMA3_19540, A0A191YWR6)
  tRNA(Sec) + L-serine + ATP = L-seryl-tRNA(Sec) + AMP + diphosphate + H(+) [RHEA:42580]
  tRNA(Ser) + L-serine + ATP = L-seryl-tRNA(Ser) + AMP + diphosphate + H(+) [RHEA:12292]

Sub-pathway: selenocysteinyl-tRNA(Sec) from L-seryl-tRNA(Sec) (bacterial route)
Step 1 of 1: L-seryl-tRNA(Sec) selenium transferase (EC 2.9.1.1). Genes: selA (PMA3_13865, A0A191YTS5)
  L-seryl-tRNA(Sec) + selenophosphate + H(+) = L-selenocysteinyl-tRNA(Sec) + phosphate [RHEA:22728]
